Trehalose biosynthesis in Aquamicrobium defluvii

Class: Glycan biosynthesis. Proteins placed by automatic annotation (unreviewed entries).

Member: alpha,alpha-trehalose-phosphate synthase (UDP-forming) (EC 2.4.1.15). Genes: DES43_13812 (A0A011U6K2)
  D-glucose 6-phosphate + UDP-alpha-D-glucose = alpha,alpha-trehalose 6-phosphate + UDP + H(+) [RHEA:18889]
Member: trehalose-phosphatase (EC 3.1.3.12). Genes: DES43_13814 (A0A4R6Y672)
  alpha,alpha-trehalose 6-phosphate + H2O = alpha,alpha-trehalose + phosphate [RHEA:23420]
